Aco001167 targets
Ananas comosus, PlantRegMap

Method: promoter scan with the factor's binding motif, no further support

Genes with the motif in their promoter (184):
Aco026071, Aco002359, Aco012393, Aco006863, Aco028922, Aco000741, Aco013494, Aco006590, Aco005696, Aco004641, Aco008372, Aco005937, Aco007863, Aco009467, Aco011346, Aco022355, Aco021314, Aco031302, Aco013141, Aco013087, Aco007123, Aco009726, Aco003094, Aco023566, Aco016897,
Aco016316, Aco008643, Aco007122, Aco011701, Aco006422, Aco002200, Aco009808, Aco004309, Aco000361, Aco007696, Aco020638, Aco020478, Aco020469, Aco026587, Aco007785, Aco017624, Aco007514, Aco000746, Aco006084, Aco007331, Aco028684, Aco005806, Aco013105, Aco023614, Aco023696,
Aco005204, Aco015510, Aco020509, Aco027739, Aco012833, Aco021939, Aco019030, Aco005014, Aco017638, Aco003194, Aco002225, Aco000779, Aco006241, Aco014035, Aco011949, Aco011033, Aco006521, Aco001648, Aco006605, Aco017310, Aco007578, Aco015599, Aco016525, Aco009202, Aco018059,
Aco016706, Aco005432, Aco019027, Aco002270, Aco006655, Aco015566, Aco003272, Aco010768, Aco009912, Aco011848, Aco022319, Aco009564, Aco006936, Aco002691, Aco011327, Aco026888, Aco009198, Aco011852, Aco018410, Aco031635, Aco001845, Aco024549, Aco006977, Aco018251, Aco013248,
Aco004643, Aco002747, Aco006604, Aco004808, Aco006960, Aco028591, Aco031122, Aco017082, Aco011707, Aco011669, Aco015180, Aco023133, Aco005731, Aco020149, Aco025498, Aco012713, Aco021280, Aco003540, Aco021288, Aco028481, Aco009036, Aco025004, Aco006614, Aco009696, Aco007485,
Aco008658, Aco005008, Aco000717, Aco020001, Aco019906, Aco023288, Aco018392, Aco005649, Aco007496, Aco007353, Aco003121, Aco012958, Aco019411, Aco023688, Aco005454, Aco013778, Aco013356, Aco001530, Aco021241, Aco015043, Aco006611, Aco024468, Aco024300, Aco001247, Aco010729,
Aco002116, Aco017974, Aco031598, Aco013984, Aco021938, Aco005718, Aco011828, Aco011018, Aco014216, Aco013595, Aco015475, Aco003158, Aco015068, Aco015454, Aco013619, Aco008371, Aco019531, Aco013030, Aco015001, Aco011967, Aco008998, Aco018657, Aco010771, Aco024785, Aco014684,
Aco004287, Aco021990, Aco008201, Aco007888, Aco017510, Aco002920, Aco031227, Aco009807, Aco012496
